diacylglycerol and triacylglycerol biosynthesis

Organism: Solanum melongena
Source: EggplantCyc enzyme list, placed on PMN pathways by enzyme name (computationally predicted pathway/genome database)

Reactions in order:
1. an acyl-CoA + sn-glycerol 3-phosphate => a 2-lysophosphatidate + coenzyme A (EC 2.3.1.15; RXN-1381)
   enzyme: acyl-CoA:sn-glycerol-3-phosphate 1-O-acyltransferase, encoded by SME2.5_02132.1_G00003.1, SME2.5_02132.1_G00004.1, SME2.5_02959.1_G00003.1, SME2.5_03019.1_G00003.1, SME2.5_00230.1_G00007.1, SME2.5_00367.1_G00003.1, SME2.5_04665.1_G00002.1, SME2.5_00723.1_G00006.1, SME2.5_00867.1_G00001.1, SME2.5_07605.1_G00001.1, SME2.5_07605.1_G00003.1
2. an acyl-CoA + a 2-lysophosphatidate => a phosphatidate + coenzyme A (EC 2.3.1.51; RXN-1623)
   enzyme: acyl-CoA:1-acyl-sn-glycerol-3-phosphate 2-O-acyltransferase, encoded by SME2.5_12559.1_G00001.1, SME2.5_13065.1_G00002.1, SME2.5_14104.1_G00001.1, SME2.5_03559.1_G00003.1, SME2.5_04408.1_G00001.1, SME2.5_00394.1_G00010.1, SME2.5_00622.1_G00002.1, SME2.5_00622.1_G00003.1, SME2.5_06600.1_G00002.1, SME2.5_10904.1_G00002.1
3. H2O + a phosphatidate => phosphate + a 1,2-diacyl-sn-glycerol (EC 3.1.3.4; PHOSPHATIDATE-PHOSPHATASE-RXN)
   enzyme: phosphatidate phosphatase, encoded by SME2.5_15931.1_G00001.1, SME2.5_02368.1_G00003.1, SME2.5_24275.1_G00001.1, SME2.5_03792.1_G00007.1, SME2.5_04530.1_G00005.1, SME2.5_04572.1_G00004.1, SME2.5_05055.1_G00004.1, SME2.5_00789.1_G00017.1, SME2.5_00999.1_G00003.1, SME2.5_00999.1_G00004.1, SME2.5_01166.1_G00001.1, SME2.5_01241.1_G00003.1, SME2.5_01241.1_G00005.1, SME2.5_01298.1_G00011.1, SME2.5_01298.1_G00012.1, SME2.5_00006.1_G00013.1
   follows step 4
4. CTP + a 1,2-diacyl-sn-glycerol => CDP + a phosphatidate + H+ (EC 2.7.1.174; RXN-12959)
   no enzyme is linked to this step in the database
5. 2 1,2-diacyl-sn-glycerol <=> a triacyl-sn-glycerol + a 2-acylglycerol (EC 2.3.1; RXN-12383)
   no enzyme is linked to this step in the database
   follows step 3
6. a phosphatidylcholine + a 1,2-diacyl-sn-glycerol => a triacyl-sn-glycerol + a 2-lysophosphatidylcholine (EC 2.3.1.158; RXN-1641)
   enzyme: Phospholipid:diacylglycerol acyltransferase, encoded by SME2.5_00068.1_G00009.1, SME2.5_02896.1_G00002.1, SME2.5_00461.1_G00007.1, SME2.5_00543.1_G00011.1, SME2.5_06756.1_G00004.1, SME2.5_07639.1_G00001.1, SME2.5_00007.1_G00032.1
   follows step 3
7. a 1,2-diacyl-sn-glycerol + an acyl-CoA => a triacyl-sn-glycerol + coenzyme A (EC 2.3.1.20; DIACYLGLYCEROL-O-ACYLTRANSFERASE-RXN)
   enzyme: acyl-CoA:diacylglycerol acyltransferase, encoded by SME2.5_12993.1_G00001.1, SME2.5_02121.1_G00009.1, SME2.5_02431.1_G00007.1, SME2.5_02550.1_G00002.1, SME2.5_02714.1_G00007.1, SME2.5_02752.1_G00001.1, SME2.5_02969.1_G00006.1, SME2.5_03682.1_G00003.1, SME2.5_00227.1_G00015.1, SME2.5_00411.1_G00006.1, SME2.5_00543.1_G00011.1, SME2.5_05785.1_G00007.1, SME2.5_00776.1_G00003.1, SME2.5_00776.1_G00005.1, SME2.5_01071.1_G00014.1, SME2.5_07955.1_G00001.1, SME2.5_01071.1_G00015.1, SME2.5_07955.1_G00002.1, SME2.5_01089.1_G00015.1, SME2.5_09247.1_G00003.1, SME2.5_09479.1_G00001.1, SME2.5_10247.1_G00004.1, SME2.5_11325.1_G00001.1
   follows step 3

Genes (66): SME2.5_02132.1_G00003.1, SME2.5_02132.1_G00004.1, SME2.5_02959.1_G00003.1, SME2.5_03019.1_G00003.1, SME2.5_00230.1_G00007.1, SME2.5_00367.1_G00003.1, SME2.5_04665.1_G00002.1, SME2.5_00723.1_G00006.1, SME2.5_00867.1_G00001.1, SME2.5_07605.1_G00001.1, SME2.5_07605.1_G00003.1, SME2.5_12559.1_G00001.1, SME2.5_13065.1_G00002.1, SME2.5_14104.1_G00001.1, SME2.5_03559.1_G00003.1, SME2.5_04408.1_G00001.1, SME2.5_00394.1_G00010.1, SME2.5_00622.1_G00002.1, SME2.5_00622.1_G00003.1, SME2.5_06600.1_G00002.1, SME2.5_10904.1_G00002.1, SME2.5_15931.1_G00001.1, SME2.5_02368.1_G00003.1, SME2.5_24275.1_G00001.1, SME2.5_03792.1_G00007.1, SME2.5_04530.1_G00005.1, SME2.5_04572.1_G00004.1, SME2.5_05055.1_G00004.1, SME2.5_00789.1_G00017.1, SME2.5_00999.1_G00003.1, SME2.5_00999.1_G00004.1, SME2.5_01166.1_G00001.1, SME2.5_01241.1_G00003.1, SME2.5_01241.1_G00005.1, SME2.5_01298.1_G00011.1, SME2.5_01298.1_G00012.1, SME2.5_00006.1_G00013.1, SME2.5_00068.1_G00009.1, SME2.5_02896.1_G00002.1, SME2.5_00461.1_G00007.1, SME2.5_00543.1_G00011.1, SME2.5_06756.1_G00004.1, SME2.5_07639.1_G00001.1, SME2.5_00007.1_G00032.1, SME2.5_12993.1_G00001.1, SME2.5_02121.1_G00009.1, SME2.5_02431.1_G00007.1, SME2.5_02550.1_G00002.1, SME2.5_02714.1_G00007.1, SME2.5_02752.1_G00001.1, SME2.5_02969.1_G00006.1, SME2.5_03682.1_G00003.1, SME2.5_00227.1_G00015.1, SME2.5_00411.1_G00006.1, SME2.5_05785.1_G00007.1, SME2.5_00776.1_G00003.1, SME2.5_00776.1_G00005.1, SME2.5_01071.1_G00014.1, SME2.5_07955.1_G00001.1, SME2.5_01071.1_G00015.1, SME2.5_07955.1_G00002.1, SME2.5_01089.1_G00015.1, SME2.5_09247.1_G00003.1, SME2.5_09479.1_G00001.1, SME2.5_10247.1_G00004.1, SME2.5_11325.1_G00001.1

Identifier: TRIGLSYN-PWY
Synonyms: triglyceride biosynthesis; Kennedy pathway; TAG biosynthesis
Pathway class: Fatty Acid and Lipid Biosynthesis
Linked pathways: a triacyl-sn-glycerol -> triacylglycerol degradation
Evidence in the reference record: experimental
References: PMID 22910056, 16135509, 2542283, 19150427

Summary (from the reference record of this pathway):
Triacylglycerol (TAG) is the major lipid reserve in plants and animals. The assembly of TAG occurs in the endoplasmic reticulum (ER). Four consecutive reactions are catalyzed by ER membrane bound enzymes. The two intermediates, phosphatidate and 1,2-diacylglycerol, are also substrates for the synthesis of membrane lipids glycosylglycerides and phosphoglycerides. Thus, the last step in the pathway, catalyzed by diacylglycerol acyltransferase, is the only dedicated step in triacylglycerol synthesis. The traditional Kennedy pathway does not include the reaction (EC 2.3.1.158, phospholipid:diacylglycerol acyltransferase, PDAT) where phospholipid is utilized as the acyl donor in TAG formation. The role of the PDAT route in TAG biosynthesis was clearly shown in yeast[PMID 10829075]. PDAT activity in plants was demonstrated in a few oil seed plants including caster bean[PMID 10829075]. The caster bean seeds have a high content of ricinoleat in the seed oil. Ricinoleat and other unusual fatty acids are modified from acyl groups linked to phospholipids, and transferred to TAG afterwards. PDAT was proposed playing an important role in the last step. However, the contribution of PDAT to TAG biosynthesis in other plants is not clear. Overexpressing or knockout of the Arabidopsis PDAT had no effect on TAG biosynthesis[PMID 15247387, 15907694]. The constitution of different species of saturated and unsaturated fatty acids at the sn-1, sn-2, and sn-3 positions of the glycerol backbone varies among different plants, and is determined by substrate specificities of the three acyltransferases involved in this pathway. The composition of distinct fatty acids in TAG determines the quality and property of lipids of different plants, and also contributes to cold temperature sensitivity of different plants.
